MetaCyc:L-Ndelta-acetylornithine biosynthesis in Adiantum capillus-veneris
Subsystem of Model Exported from COBRA Toolbox (emilpaulitz/PCM), a genome-scale metabolic model of Adiantum capillus-veneris. It holds 3 reactions and 4 genes.

reaction | equation | compartment | EC | gene rule | PMID
(spontaneous) | L-glutamic <-> H2O, water + H+, proton + (S)-1-pyrroline-5-carboxylate | chloroplast | - | - | -
L-arginine amidinohydrolase | H2O, water + L-Arginine <-> L-Ornithine + Urea | chloroplast | 3.5.3.1 | At4g08870 | -
L-ornithine:2-oxo-acid aminotransferase | alpha-Ketoglutarate, 2-Oxoglutarate + L-Ornithine + H+, proton <-> Glutamate + L-glutamic | chloroplast | 2.6.1.13 | GRMZM2G119583_T02.CDS or GRMZM2G119583_T01.CDS or GRMZM2G005973_T01.CDS | -

Genes: At4g08870, GRMZM2G119583_T02.CDS, GRMZM2G119583_T01.CDS, GRMZM2G005973_T01.CDS